Organism: Mesorhizobium australicum. Proteins placed by automatic annotation (unreviewed entries).

Member: ureidoglycolate lyase (EC 4.3.2.3). Genes: allA (SAMN02982922_4822, A0A1X7PQI5)
  (S)-ureidoglycolate = urea + glyoxylate [RHEA:11304]

Pathway: (S)-allantoin degradation (nitrogen metabolism) in Mesorhizobium australicum.
